# One carbon pool by folate - Flavobacterium crocinum
KEGG pathway fcr00670
Organism: Flavobacterium crocinum (Prokaryotes > Bacteria > Bacteroidota > Flavobacterium)
Genes are placed on KEGG's reference pathway by orthology. The organism may not use every step.
Class: Metabolism > Metabolism of cofactors and vitamins

[Methionine degradation (module M00035, partly present)]
(1) L-Methionine => S-Adenosyl-L-methionine. Orthophosphate + Diphosphate + S-Adenosyl-L-methionine <=> ATP + L-Methionine + H2O (R00177, EC 2.5.1.6). Catalysed by S-adenosylmethionine synthetase: HYN56_07710.
(2) S-Adenosyl-L-methionine => S-Adenosyl-L-homocysteine. Reaction R04858. No gene is listed for this step.
(3) S-Adenosyl-L-homocysteine => L-Homocysteine. S-Adenosyl-L-homocysteine + H2O <=> Adenosine + L-Homocysteine (R00192, EC 3.13.2.1). Catalysed by adenosylhomocysteinase: HYN56_08225.
(4) L-Serine + L-Homocysteine => L-Cystathionine. L-Serine + L-Homocysteine <=> L-Cystathionine + H2O (R01290, EC 4.2.1.22). Catalysed by cystathionine beta-synthase: HYN56_10405, HYN56_13960.

[C1-unit interconversion, prokaryotes (module M00140, partly present)]
(1) Tetrahydrofolate <=> 5,10-Methylenetetrahydrofolate. 5,10-Methylenetetrahydrofolate + Glycine + H2O <=> Tetrahydrofolate + L-Serine (R00945, EC 2.1.2.1). Catalysed by glycine hydroxymethyltransferase: glyA (HYN56_15000).
(2) 5,10-Methylenetetrahydrofolate <=> 5,10-Methenyltetrahydrofolate. 5,10-Methylenetetrahydrofolate + NADP+ <=> 5,10-Methenyltetrahydrofolate + NADPH (R01220, EC 1.5.1.5). Catalysed by methylenetetrahydrofolate dehydrogenase (NADP+) / methenyltetrahydrofolate cyclohydrolase: HYN56_01235.
(3) 5,10-Methenyltetrahydrofolate <=> 10-Formyltetrahydrofolate. 5,10-Methenyltetrahydrofolate + H2O <=> 10-Formyltetrahydrofolate + H+ (R01655, EC 3.5.4.9). Catalysed by methylenetetrahydrofolate dehydrogenase (NADP+) / methenyltetrahydrofolate cyclohydrolase: HYN56_01235.
(4) 10-Formyltetrahydrofolate <=> Tetrahydrofolate. Reaction R00943. No gene is listed for this step.

[Further reactions]
5-Methyltetrahydrofolate <=> Tetrahydrofolate. 5-Methyltetrahydrofolate + L-Homocysteine <=> Tetrahydrofolate + L-Methionine (R00946, EC 2.1.1.13). Catalysed by 5-methyltetrahydrofolate--homocysteine methyltransferase: HYN56_07815, HYN56_07825.
Tetrahydrofolate <=> 5,10-Methylenetetrahydrofolate. [Protein]-S8-aminomethyldihydrolipoyllysine + Tetrahydrofolate <=> Dihydrolipoylprotein + 5,10-Methylenetetrahydrofolate + Ammonia (R04125, EC 2.1.2.10). Catalysed by glycine cleavage system T protein (aminomethyltransferase): gcvT (HYN56_14025).
5,10-Methylenetetrahydrofolate <=> Dihydrofolate. dUMP + 5,10-Methylenetetrahydrofolate <=> Dihydrofolate + dTMP (R02101, EC 2.1.1.45). Catalysed by thymidylate synthase: HYN56_07630.
Dihydrofolate <=> Tetrahydrofolate. Tetrahydrofolate + NAD+ <=> Dihydrofolate + NADH + H+ (R00936, EC 1.5.1.3). Catalysed by dihydrofolate reductase: HYN56_07615.
Dihydrofolate <=> Tetrahydrofolate. Tetrahydrofolate + NADP+ <=> Dihydrofolate + NADPH + H+ (R00939, EC 1.5.1.3). Catalysed by dihydrofolate reductase: HYN56_07615.
5,10-Methylenetetrahydrofolate => 5-Methyltetrahydrofolate. 5-Methyltetrahydrofolate + NAD+ <=> 5,10-Methylenetetrahydrofolate + NADH + H+ (R07168, EC 1.5.1.54). Catalysed by methylenetetrahydrofolate reductase (NADH): metF (HYN56_07830).
5,10-Methenyltetrahydrofolate => Folinic acid. Folinic acid <=> 5,10-Methenyltetrahydrofolate + H2O (R02300, EC 2.1.2.10). Catalysed by glycine cleavage system T protein (aminomethyltransferase): gcvT.
Folinic acid => 5,10-Methenyltetrahydrofolate. ATP + Folinic acid + H+ <=> ADP + Orthophosphate + 5,10-Methenyltetrahydrofolate (R02301, EC 6.3.3.2). Catalysed by 5-formyltetrahydrofolate cyclo-ligase: HYN56_03595.
5,10-Methenyltetrahydrofolate => Tetrahydrofolate. 5'-Phosphoribosylglycinamide + 5,10-Methenyltetrahydrofolate + H2O <=> 5'-Phosphoribosyl-N-formylglycinamide + Tetrahydrofolate (R04326, EC 2.1.2.2). Catalysed by phosphoribosylglycinamide formyltransferase 1: purN (HYN56_05830).
10-Formyltetrahydrofolate => Tetrahydrofolate. 10-Formyltetrahydrofolate + H2O <=> Formate + Tetrahydrofolate (R00944, EC 3.5.1.10). Catalysed by formyltetrahydrofolate deformylase: purU (HYN56_12750).
10-Formyltetrahydrofolate <=> Tetrahydrofolate. 10-Formyltetrahydrofolate + 5'-Phosphoribosylglycinamide <=> Tetrahydrofolate + 5'-Phosphoribosyl-N-formylglycinamide (R04325, EC 2.1.2.2). Catalysed by phosphoribosylglycinamide formyltransferase 1: purN.
10-Formyltetrahydrofolate <=> Tetrahydrofolate. 10-Formyltetrahydrofolate + 1-(5'-Phosphoribosyl)-5-amino-4-imidazolecarboxamide <=> Tetrahydrofolate + 1-(5'-Phosphoribosyl)-5-formamido-4-imidazolecarboxamide (R04560, EC 2.1.2.3). Catalysed by phosphoribosylaminoimidazolecarboxamide formyltransferase / IMP cyclohydrolase: HYN56_07570.
Folate => Tetrahydrofolate. Tetrahydrofolate + 2 NAD+ <=> Folate + 2 NADH + 2 H+ (R00937, EC 1.5.1.3). Catalysed by dihydrofolate reductase: HYN56_07615.
Folate => Tetrahydrofolate. Tetrahydrofolate + 2 NADP+ <=> Folate + 2 NADPH + 2 H+ (R00940, EC 1.5.1.3). Catalysed by dihydrofolate reductase: HYN56_07615.
Folate <=> Dihydrofolate. Dihydrofolate + NAD+ <=> Folate + NADH + H+ (R02235, EC 1.5.1.3). Catalysed by dihydrofolate reductase: HYN56_07615.
Folate <=> Dihydrofolate. Dihydrofolate + NADP+ <=> Folate + NADPH + H+ (R02236, EC 1.5.1.3). Catalysed by dihydrofolate reductase: HYN56_07615.

[Other genes on the map]
gcvP (HYN56_02280): glycine dehydrogenase (aminomethyl-transferring) [K00281; EC 1.4.4.2]
lpdA (HYN56_11800): dihydrolipoyl dehydrogenase [K00382; EC 1.8.1.4]
lpdA (HYN56_22875): dihydrolipoyl dehydrogenase [K00382; EC 1.8.1.4]
gcvH (HYN56_08640): glycine cleavage system protein GcvH [K02437]

[Modules complete in this genome]
Glycine cleavage system (M00621)
